# Propanoate metabolism - Salinarchaeum sp. Harcht-Bsk1
KEGG pathway sali00640
Organism: Salinarchaeum sp. Harcht-Bsk1 (Prokaryotes > Archaea > Methanobacteriota > Salinarchaeum)
Derived from the reference map by orthology, which does not show that the pathway is active here.
Class: Metabolism > Carbohydrate metabolism

Propanoyl-CoA metabolism, propanoyl-CoA => succinyl-CoA (module M00741, complete in this genome):
1. Propanoyl-CoA => (S)-Methylmalonyl-CoA. ATP + Propanoyl-CoA + HCO3- <=> ADP + Orthophosphate + (S)-Methylmalonyl-CoA (R01859, EC 6.4.1.3). Catalysed by acetyl-CoA/propionyl-CoA/long-chain acyl-CoA carboxylase, biotin carboxylase, biotin carboxyl carrier protein: L593_09100; acetyl-CoA/propionyl-CoA carboxylase carboxyl transferase subunit: L593_03440; acetyl-CoA/propionyl-CoA carboxylase, PccX subunit: L593_03445.
2. (S)-Methylmalonyl-CoA <=> (R)-Methylmalonyl-CoA. (R)-Methylmalonyl-CoA <=> (S)-Methylmalonyl-CoA (R02765, EC 5.1.99.1). Catalysed by methylmalonyl-CoA/ethylmalonyl-CoA epimerase: L593_02660.
3. (R)-Methylmalonyl-CoA <=> Succinyl-CoA (R00833, EC 5.4.99.2). Catalysed by methylmalonyl-CoA mutase, N-terminal domain: L593_02695, L593_10360; methylmalonyl-CoA mutase, C-terminal domain: L593_12915.

Further reactions:
  Oxaloacetate + Propanoyl-CoA <=> 2-Methylcitrate. 2-Methylcitrate + CoA <=> Propanoyl-CoA + Oxaloacetate + H2O (R00931, EC 2.3.3.5). Catalysed by 2-methylcitrate synthase: L593_08860.
  2-Methylcitrate => (Z)-But-2-ene-1,2,3-tricarboxylate. 2-Methylcitrate <=> (Z)-But-2-ene-1,2,3-tricarboxylate + H2O (R04424, EC 4.2.1.79). Catalysed by 2-methylcitrate dehydratase: L593_08345.
  (Z)-But-2-ene-1,2,3-tricarboxylate <=> (2S,3R)-3-Hydroxybutane-1,2,3-tricarboxylate. (2S,3R)-3-Hydroxybutane-1,2,3-tricarboxylate <=> (Z)-But-2-ene-1,2,3-tricarboxylate + H2O (R04425, EC 4.2.1.99). Catalysed by aconitate hydratase A / 2-methylisocitrate dehydratase: L593_09585.
  Propanoyl-CoA <=> Propionyladenylate. Propionyladenylate + CoA <=> AMP + Propanoyl-CoA (R00926, EC 6.2.1.1). Catalysed by acetyl-CoA synthetase: L593_05370, L593_06455, L593_10375.
  Propionyladenylate <=> Propanoate. ATP + Propanoate <=> Diphosphate + Propionyladenylate (R01354, EC 6.2.1.1). Catalysed by acetyl-CoA synthetase: L593_05370, L593_06455, L593_10375.
  Propanoate <=> Propanoyl-CoA. ATP + Propanoate + CoA <=> ADP + Orthophosphate + Propanoyl-CoA (R00920, EC 6.2.1.13). Catalysed by acetate---CoA ligase (ADP-forming): L593_12905.
  Propanoyl-CoA => 2-Oxobutanoate. 2 Oxidized ferredoxin + 2-Oxobutanoate + CoA <=> 2 Reduced ferredoxin + Propanoyl-CoA + CO2 + 2 H+ (R01199, EC 1.2.7.1). Catalysed by pyruvate ferredoxin oxidoreductase alpha subunit: L593_13250; pyruvate ferredoxin oxidoreductase beta subunit: L593_13245.
  Enzyme N6-(dihydrolipoyl)lysine => Enzyme N6-(lipoyl)lysine. Enzyme N6-(dihydrolipoyl)lysine + NAD+ <=> Enzyme N6-(lipoyl)lysine + NADH + H+ (R07618, EC 1.8.1.4). Catalysed by dihydrolipoyl dehydrogenase: L593_09470.
  beta-Alanine <=> 3-Oxopropanoate. beta-Alanine + 2-Oxoglutarate <=> 3-Oxopropanoate + L-Glutamate (R00908, EC 2.6.1.19). Catalysed by 4-aminobutyrate aminotransferase: L593_11065.
  Acetyl-CoA => Malonyl-CoA. ATP + Acetyl-CoA + HCO3- <=> ADP + Orthophosphate + Malonyl-CoA (R00742, EC 6.4.1.2). Catalysed by acetyl-CoA/propionyl-CoA/long-chain acyl-CoA carboxylase, biotin carboxylase, biotin carboxyl carrier protein: L593_09100; acetyl-CoA/propionyl-CoA carboxylase carboxyl transferase subunit: L593_03440; acetyl-CoA/propionyl-CoA carboxylase, PccX subunit: L593_03445.
  Succinate <=> Succinyl-CoA. ATP + Succinate + CoA <=> ADP + Orthophosphate + Succinyl-CoA (R00405, EC 6.2.1.5). Catalysed by succinyl-CoA synthetase alpha subunit: L593_10565; succinyl-CoA synthetase beta subunit: sucC (L593_10570).
  Glycerone phosphate => Methylglyoxal. Glycerone phosphate <=> Methylglyoxal + Orthophosphate (R01016, EC 4.2.3.3). Catalysed by methylglyoxal synthase: mgsA (L593_05035).

Compounds on the reference map, across all species:
Acetyl-CoA; Succinate; Thiamin diphosphate; Malonyl-CoA; Succinyl-CoA; beta-Alanine; Propanoyl-CoA; 2-Oxobutanoate; Glycerone phosphate; Propanoate; (S)-Lactate; 3-Oxopropanoate; (S)-Lactaldehyde; Propanal; Acrylic acid; Methylglyoxal; Propane-1,2-diol; (S)-Methylmalonyl-CoA; Propynoate; Lactoyl-CoA; Propenoyl-CoA; 3-Hydroxypropanoate; (R)-Methylmalonyl-CoA; Methylmalonate; 2-Methylcitrate; beta-Alanyl-CoA; Propanoyl phosphate; (Z)-But-2-ene-1,2,3-tricarboxylate; (2S,3R)-3-Hydroxybutane-1,2,3-tricarboxylate; Hydroxyacetone; 3-Hydroxypropionyl-CoA; Propane-1-ol; Propionyladenylate; 2-Hydroxybutanoic acid; 3-Oxopropionyl-CoA; (S)-Methylmalonate semialdehyde; Enzyme N6-(lipoyl)lysine; Enzyme N6-(dihydrolipoyl)lysine; 2-(alpha-Hydroxypropyl)thiamine diphosphate; Enzyme N6-(S-propyldihydrolipoyl)lysine; 2-Methyl-trans-aconitate

Modules complete in this genome:
  Propanoyl-CoA metabolism, propanoyl-CoA => succinyl-CoA (M00741)

Related pathways:
  Glycolysis / Gluconeogenesis; Citrate cycle (TCA cycle); Glycine, serine and threonine metabolism; Cysteine and methionine metabolism; Valine, leucine and isoleucine degradation; beta-Alanine metabolism; Pyruvate metabolism; C5-Branched dibasic acid metabolism; Pantothenate and CoA biosynthesis
